ecModel_batch (Yeast-Species-GEMs, ec_Dekkera_bruxellensis_GEM): Reactions with no subsystem (part 15 of 15)
Organism: Brettanomyces bruxellensis
3135 reactions and 546 genes.

2914. 4a-hydroxytetrahydrobiopterin hydro-lyase (reversible), EC 4.2.1.96
   H2O + Dihydrobiopterin → 4a-Hydroxytetrahydrobiopterin  (mitochondrion)
   Genes: YHL018W

2915. 2-Deoxy-D-glucose 6-phosphate phosphohydrolase, EC 3.1.3.68
   H2O + 2-deoxy-D-glucose 6-phosphate → phosphate + 2-deoxy-D-glucose  (cytoplasm)
   Genes: DOG2 or DOG1

2916. 2-Deoxy-D-glucose 6-phosphate phosphohydrolase (reversible), EC 3.1.3.68
   phosphate + 2-deoxy-D-glucose → H2O + 2-deoxy-D-glucose 6-phosphate  (cytoplasm)
   Genes: DOG2 or DOG1

2917. Zinc transporter YKE4
   Zn(2+) [mitochondrion] → Zn(2+) [vacuole]
   Genes: ZRC1 or COT1

2918. Zinc transporter YKE4 (reversible)
   Zn(2+) [vacuole] → Zn(2+) [mitochondrion]
   Genes: ZRC1 or COT1

2919. Broad-range acid phosphatase DET1 (EC 3.1.3.-) (Decreased ergosterol transport protein 1)
   ATP [cytoplasm] + H2O [cytoplasm] + sterols [extracellular] → ADP [cytoplasm] + H+ [cytoplasm] + phosphate [cytoplasm] + sterols [cytoplasm]
   Genes: DET1 or YOL075C

2920. Broad-range acid phosphatase DET1 (EC 3.1.3.-) (Decreased ergosterol transport protein 1) (reversible)
   ADP [cytoplasm] + H+ [cytoplasm] + phosphate [cytoplasm] + sterols [cytoplasm] → ATP [cytoplasm] + H2O [cytoplasm] + sterols [extracellular]
   Genes: DET1 or YOL075C

2921. acyl-CoA:sn-glycerol-3-phosphate 1-O-acyltransferase, EC 2.3.1.51
   Acyl-CoA + 1-acyl-sn-glycerol 3-phosphate → CoA + 1,2-diacyl-sn-glycerol 3-phosphate  (endoplasmic reticulum)
   Genes: LOA1

2922. acyl-CoA:sn-glycerol-3-phosphate 1-O-acyltransferase (reversible), EC 2.3.1.51
   CoA + 1,2-diacyl-sn-glycerol 3-phosphate → Acyl-CoA + 1-acyl-sn-glycerol 3-phosphate  (endoplasmic reticulum)
   Genes: LOA1

2923. 8-oxo-dGTP diphosphohydrolase, EC 3.6.1.55
   H+ + H2O + 8-oxo-dGTP → diphosphate + 8-oxo-dGMP  (peroxisome)
   Genes: PCD1

2924. 8-oxo-dGTP diphosphohydrolase (reversible), EC 3.6.1.55
   diphosphate + 8-oxo-dGMP → H+ + H2O + 8-oxo-dGTP  (peroxisome)
   Genes: PCD1

2925. D-Glyceraldehyde:NAD+ oxidoreductase, EC 1.2.1.3
   D-glyceraldehyde + H2O + NAD → 2 H+ + NADH + D-Glycerate  (cytoplasm)
   Genes: HFD1

2926. D-Glyceraldehyde:NAD+ oxidoreductase (reversible), EC 1.2.1.3
   2 H+ + NADH + D-Glycerate → D-glyceraldehyde + H2O + NAD  (cytoplasm)
   Genes: HFD1

2927. 2-Propyn-1-al:NAD+ oxidoreductase, EC 1.2.1.3
   H2O + NAD + 2-Propynal → 2 H+ + NADH + Propynoate  (cytoplasm)
   Genes: HFD1

2928. 2-Propyn-1-al:NAD+ oxidoreductase (reversible), EC 1.2.1.3
   2 H+ + NADH + Propynoate → H2O + NAD + 2-Propynal  (cytoplasm)
   Genes: HFD1

2929. D-Glucuronolactone:NAD+ oxidoreductase, EC 1.2.1.3
   2 H2O + NAD + D-Glucuronolactone → 3 H+ + NADH + D-Glucarate  (cytoplasm)
   Genes: HFD1

2930. D-Glucuronolactone:NAD+ oxidoreductase (reversible), EC 1.2.1.3
   3 H+ + NADH + D-Glucarate → 2 H2O + NAD + D-Glucuronolactone  (cytoplasm)
   Genes: HFD1

2931. 4-Trimethylammoniobutanal:NAD+ 1-oxidoreductase; 4-Trimethylammoniobutanal:NAD+ oxidoreductase, EC 1.2.1.3
   H2O + NAD + 4-Trimethylammoniobutanal → H+ + NADH + 4-Trimethylammoniobutanoate  (cytoplasm)
   Genes: HFD1

2932. 4-Trimethylammoniobutanal:NAD+ 1-oxidoreductase; 4-Trimethylammoniobutanal:NAD+ oxidoreductase (reversible), EC 1.2.1.3
   H+ + NADH + 4-Trimethylammoniobutanoate → H2O + NAD + 4-Trimethylammoniobutanal  (cytoplasm)
   Genes: HFD1

2933. (S)-Methylmalonate semialdehyde:NAD+ oxidoreductase, EC 1.2.1.3
   H2O + NAD + (S)-Methylmalonate semialdehyde → 2 H+ + NADH + Methylmalonate  (cytoplasm)
   Genes: HFD1

2934. (S)-Methylmalonate semialdehyde:NAD+ oxidoreductase (reversible), EC 1.2.1.3
   2 H+ + NADH + Methylmalonate → H2O + NAD + (S)-Methylmalonate semialdehyde  (cytoplasm)
   Genes: HFD1

2935. (S)-Methylmalonate semialdehyde:oxygen oxidoreductase, EC 1.2.3.1
   H2O + oxygen + (S)-Methylmalonate semialdehyde → H+ + hydrogen peroxide + Methylmalonate  (cytoplasm)
   Genes: A0A3F2Y4E0_DEKBR

2936. Imidazole acetaldehyde:NAD+ oxidoreductase, EC 1.2.1.3
   H2O + NAD + Imidazole-4-acetaldehyde → H+ + NADH + Imidazole-4-acetate  (cytoplasm)
   Genes: HFD1

2937. Imidazole acetaldehyde:NAD+ oxidoreductase (reversible), EC 1.2.1.3
   H+ + NADH + Imidazole-4-acetate → H2O + NAD + Imidazole-4-acetaldehyde  (cytoplasm)
   Genes: HFD1

2938. 3alpha,7alpha-Dihydroxy-5beta-cholestan-26-al:NAD+ oxidoreductase, EC 1.2.1.3
   H2O + NAD + 3alpha,7alpha-Dihydroxy-5beta-cholestan-26-al → 2 H+ + NADH + 3alpha,7alpha-Dihydroxy-5beta-cholestanate  (cytoplasm)
   Genes: HFD1

2939. 3alpha,7alpha-Dihydroxy-5beta-cholestan-26-al:NAD+ oxidoreductase (reversible), EC 1.2.1.3
   2 H+ + NADH + 3alpha,7alpha-Dihydroxy-5beta-cholestanate → H2O + NAD + 3alpha,7alpha-Dihydroxy-5beta-cholestan-26-al  (cytoplasm)
   Genes: HFD1

2940. 5-Hydroxyindoleacetaldehyde:NAD+ oxidoreductase, EC 1.2.1.3
   H2O + NAD + 5-Hydroxyindoleacetaldehyde → H+ + NADH + 5-Hydroxyindoleacetate  (cytoplasm)
   Genes: HFD1

2941. 5-Hydroxyindoleacetaldehyde:NAD+ oxidoreductase (reversible), EC 1.2.1.3
   H+ + NADH + 5-Hydroxyindoleacetate → H2O + NAD + 5-Hydroxyindoleacetaldehyde  (cytoplasm)
   Genes: HFD1

2942. 5-hydroxyindoleacetaldehyde:oxygen oxidoreductase, EC 1.2.3.1
   H2O + oxygen + 5-Hydroxyindoleacetaldehyde → H+ + hydrogen peroxide + 5-Hydroxyindoleacetate  (cytoplasm)
   Genes: A0A3F2Y4E0_DEKBR

2943. N4-Acetylaminobutanal:NAD+ oxidoreductase, EC 1.2.1.3
   H2O + NAD + N4-Acetylaminobutanal → 2 H+ + NADH + 4-Acetamidobutanoate  (cytoplasm)
   Genes: HFD1

2944. N4-Acetylaminobutanal:NAD+ oxidoreductase (reversible), EC 1.2.1.3
   2 H+ + NADH + 4-Acetamidobutanoate → H2O + NAD + N4-Acetylaminobutanal  (cytoplasm)
   Genes: HFD1

2945. Fatty aldehyde dehydrogenase HFD1 (EC 1.2.1.3)
   H2O + trans-3-Chloroallyl aldehyde → 2 H+ + trans-3-Chloroacrylic acid  (cytoplasm)
   Genes: HFD1

2946. Fatty aldehyde dehydrogenase HFD1 (EC 1.2.1.3) (reversible)
   2 H+ + trans-3-Chloroacrylic acid → H2O + trans-3-Chloroallyl aldehyde  (cytoplasm)
   Genes: HFD1

2947. Fatty aldehyde dehydrogenase HFD1 (EC 1.2.1.3)
   H2O + cis-3-Chloroallyl aldehyde → 2 H+ + cis-3-Chloroacrylic acid  (cytoplasm)
   Genes: HFD1

2948. Fatty aldehyde dehydrogenase HFD1 (EC 1.2.1.3) (reversible)
   2 H+ + cis-3-Chloroacrylic acid → H2O + cis-3-Chloroallyl aldehyde  (cytoplasm)
   Genes: HFD1

2949. Chloroacetaldehyde:NAD+ oxidoreductase, EC 1.2.1.3
   H2O + NAD + Chloroacetaldehyde → H+ + NADH + Chloroacetic acid  (cytoplasm)
   Genes: HFD1

2950. Chloroacetaldehyde:NAD+ oxidoreductase (reversible), EC 1.2.1.3
   H+ + NADH + Chloroacetic acid → H2O + NAD + Chloroacetaldehyde  (cytoplasm)
   Genes: HFD1

2951. Aldehyde:NAD+ oxidoreductase, EC 1.2.1.3
   H2O + NAD + Perillyl aldehyde → H+ + NADH + Perillic acid  (cytoplasm)
   Genes: HFD1

2952. Aldehyde:NAD+ oxidoreductase (reversible), EC 1.2.1.3
   H+ + NADH + Perillic acid → H2O + NAD + Perillyl aldehyde  (cytoplasm)
   Genes: HFD1

2953. Magnesium transporter MRS2, mitochondrial (RNA-splicing protein MRS2)
   Mg(2+) [cytoplasm] → Mg(2+) [mitochondrion]
   Genes: MRS2 or MFM1

2954. Magnesium transporter MRS2, mitochondrial (RNA-splicing protein MRS2) (reversible)
   Mg(2+) [mitochondrion] → Mg(2+) [cytoplasm]
   Genes: MRS2 or MFM1

2955. Mg(2+) transport (reversible)
   H+ [cytoplasm] + Mg(2+) [cytoplasm] → H+ [extracellular] + Mg(2+) [extracellular]
   Genes: HIP1 or ALR1

2956. Mg(2+) transport
   H+ [extracellular] + Mg(2+) [extracellular] → H+ [cytoplasm] + Mg(2+) [cytoplasm]
   Genes: HIP1 or ALR1

2957. Iron-sulfur clusters transporter ATM1, mitochondrial
   ATP [mitochondrion] + H2O [mitochondrion] + porphyrin [mitochondrion] → ADP [mitochondrion] + H+ [mitochondrion] + phosphate [mitochondrion] + porphyrin [cytoplasm]
   Genes: ATM1

2958. Iron-sulfur clusters transporter ATM1, mitochondrial (reversible)
   ADP [mitochondrion] + H+ [mitochondrion] + phosphate [mitochondrion] + porphyrin [cytoplasm] → ATP [mitochondrion] + H2O [mitochondrion] + porphyrin [mitochondrion]
   Genes: ATM1

2959. glycerol 2-phosphate(2-) transport
   glycerol 2-phosphate(2-) [extracellular] → glycerol 2-phosphate(2-) [cytoplasm]

2960. Glycerol-2-phosphate phosphohydrolase, EC 3.1.3.19
   H2O + glycerol 2-phosphate(2-) → glycerol + phosphate  (cytoplasm)

2961. glycerol 2-phosphate(2-) transport (reversible)
   glycerol 2-phosphate(2-) [cytoplasm] → glycerol 2-phosphate(2-) [extracellular]

2962. L-Threonine phosphate transport in via proton symport
   H+ [extracellular] + O-phospho-L-threonine [extracellular] → H+ [cytoplasm] + O-phospho-L-threonine [cytoplasm]

2963. acid phosphatase / phosphotransferase, EC 3.1.3.-
   H2O + O-phospho-L-threonine → L-threonine + phosphate  (cytoplasm)

2964. L-Threonine phosphate transport in via proton symport (reversible)
   H+ [cytoplasm] + O-phospho-L-threonine [cytoplasm] → H+ [extracellular] + O-phospho-L-threonine [extracellular]

2965. alkaline phosphatase, EC 3.1.3.-
   H2O + guanosine 2'-monophosphate → guanosine + phosphate  (cytoplasm)

2966. Guanosine transport via proton symport
   H+ [extracellular] + guanosine 2'-monophosphate [extracellular] → H+ [cytoplasm] + guanosine 2'-monophosphate [cytoplasm]

2967. Guanosine transport via proton symport (reversible)
   H+ [cytoplasm] + guanosine 2'-monophosphate [cytoplasm] → H+ [extracellular] + guanosine 2'-monophosphate [extracellular]

2968. Guanosine 3'-phosphate phosphohydrolase, EC 3.1.3.6
   H2O + 3'-GMP → guanosine + phosphate  (cytoplasm)

2969. Guanosine transport via proton symport(for 3'-GMP)
   H+ [extracellular] + 3'-GMP [extracellular] → H+ [cytoplasm] + 3'-GMP [cytoplasm]

2970. Guanosine transport via proton symport(for 3'-GMP) (reversible)
   H+ [cytoplasm] + 3'-GMP [cytoplasm] → H+ [extracellular] + 3'-GMP [extracellular]

2971. 2-Phosphoglycolate transport in/out via proton symport
   H+ [extracellular] + 2-phosphoglycolate [extracellular] → H+ [cytoplasm] + 2-phosphoglycolate [cytoplasm]

2972. 2-phosphoglycolate phosphohydrolase, EC 3.1.3.18
   H2O + 2-phosphoglycolate → phosphate + glycolate  (cytoplasm)

2973. 2-Phosphoglycolate transport in/out via proton symport (reversible)
   H+ [cytoplasm] + 2-phosphoglycolate [cytoplasm] → H+ [extracellular] + 2-phosphoglycolate [extracellular]

2974. alkaline phosphatase, EC 3.1.3.-
   H2O + cysteamine S-phosphate → phosphate + cysteamine  (cytoplasm)

2975. Cysteamine:oxygen oxidoreductase, EC 1.13.11.19
   oxygen + cysteamine → H+ + hypotaurine  (cytoplasm)

2976. hypotaurine:NAD+ oxidoreductase, EC 1.8.1.3
   H2O + NAD + hypotaurine → H+ + NADH + taurine  (cytoplasm)

2977. Cysteamine transport via proton antiport (reversible)
   H+ [cytoplasm] + cysteamine [cytoplasm] → H+ [extracellular] + cysteamine [extracellular]

2978. Cysteamine transport via proton antiport
   H+ [extracellular] + cysteamine [extracellular] → H+ [cytoplasm] + cysteamine [cytoplasm]

2979. cysteamine S-phosphate transport via proton symport
   cysteamine S-phosphate [extracellular] → cysteamine S-phosphate [cytoplasm]

2980. cysteamine S-phosphate transport via proton symport (reversible)
   cysteamine S-phosphate [cytoplasm] → cysteamine S-phosphate [extracellular]

2981. alkaline phosphatase, EC 3.1.3.-
   H2O + uridine 2'-phosphate → phosphate + uridine  (cytoplasm)

2982. Uridine 2'-phosphate transport in via proton symport
   H+ [extracellular] + uridine 2'-phosphate [extracellular] → H+ [cytoplasm] + uridine 2'-phosphate [cytoplasm]

2983. Uridine 2'-phosphate transport in via proton symport (reversible)
   H+ [cytoplasm] + uridine 2'-phosphate [cytoplasm] → H+ [extracellular] + uridine 2'-phosphate [extracellular]

2984. Uridine 3'-monophosphate phosphohydrolase, EC 3.1.3.6
   H2O + 3'-UMP → phosphate + uridine  (cytoplasm)

2985. 3'-UMP transport in via proton symport
   H+ [extracellular] + 3'-UMP [extracellular] → H+ [cytoplasm] + 3'-UMP [cytoplasm]

2986. 3'-UMP transport in via proton symport (reversible)
   H+ [cytoplasm] + 3'-UMP [cytoplasm] → H+ [extracellular] + 3'-UMP [extracellular]

2987. Gly-Met transport via proton symport
   H+ [extracellular] + Gly-Met [extracellular] → H+ [cytoplasm] + Gly-Met [cytoplasm]
   Genes: DAL5 or PTR2

2988. Gly-Met transport via proton symport
   H+ [cytoplasm] + Gly-Met [cytoplasm] → H+ [vacuole] + Gly-Met [vacuole]

2989. dipeptidase, EC 3.4.13.18
   H2O + Gly-Met → L-methionine + L-glycine  (vacuole)

2990. Gly-Met transport via proton symport (reversible)
   H+ [vacuole] + Gly-Met [vacuole] → H+ [cytoplasm] + Gly-Met [cytoplasm]

2991. Gly-Met transport via proton symport (reversible)
   H+ [cytoplasm] + Gly-Met [cytoplasm] → H+ [extracellular] + Gly-Met [extracellular]
   Genes: DAL5 or PTR2

2992. R07420
   N-phosphocreatine → phosphate + creatinine  (cytoplasm)

2993. creatinine transport (reversible)
   H+ [cytoplasm] + creatinine [cytoplasm] → H+ [extracellular] + creatinine [extracellular]

2994. creatinine transport
   H+ [extracellular] + creatinine [extracellular] → H+ [cytoplasm] + creatinine [cytoplasm]

2995. N-phosphocreatine transport
   H+ [extracellular] + N-phosphocreatine [extracellular] → H+ [cytoplasm] + N-phosphocreatine [cytoplasm]

2996. N-phosphocreatine transport (reversible)
   H+ [cytoplasm] + N-phosphocreatine [cytoplasm] → H+ [extracellular] + N-phosphocreatine [extracellular]

2997. acid phosphatase / phosphotransferase
   H2O + O(4)-phospho-L-tyrosine → L-tyrosine + phosphate  (cytoplasm)

2998. Tripolyphosphate transport in via proton symport
   H+ [extracellular] + triphosphate [extracellular] → H+ [cytoplasm] + triphosphate [cytoplasm]

2999. Tripolyphosphate transport in via proton symport (reversible)
   H+ [cytoplasm] + triphosphate [cytoplasm] → H+ [extracellular] + triphosphate [extracellular]

3000. Triphosphate phosphohydrolase (arm)
   H2O + triphosphate → pmet_r_4403  (cytoplasm)
   Genes: PPX1 or PPN1

3001. alkaline phosphatase, EC 3.1.3.-
   H2O + cytidine 2'-phosphate → cytidine + phosphate  (cytoplasm)

3002. Cytidine- 2'- Monophosphate transport in via proton symport
   H+ [extracellular] + cytidine 2'-phosphate [extracellular] → H+ [cytoplasm] + cytidine 2'-phosphate [cytoplasm]

3003. Cytidine- 2'- Monophosphate transport in via proton symport (reversible)
   H+ [cytoplasm] + cytidine 2'-phosphate [cytoplasm] → H+ [extracellular] + cytidine 2'-phosphate [extracellular]

3004. cyclic phosphodiesterase, EC 3.1.4.37
   H2O + 2',3'-cyclic UMP → H+ + uridine 2'-phosphate  (cytoplasm)

3005. 2',3'-Cyclic UMP transport in via proton symport
   H+ [extracellular] + 2',3'-cyclic UMP [extracellular] → H+ [cytoplasm] + 2',3'-cyclic UMP [cytoplasm]

3006. 2',3'-Cyclic UMP transport in via proton symport (reversible)
   H+ [cytoplasm] + 2',3'-cyclic UMP [cytoplasm] → H+ [extracellular] + 2',3'-cyclic UMP [extracellular]

3007. adenosine 3'-phosphate phosphohydrolase, EC 3.1.3.6
   H2O + 3'-AMP → adenosine + phosphate  (cytoplasm)

3008. 3AMP transport via diffusion (extracellular to periplasm)
   3'-AMP [extracellular] → 3'-AMP [cytoplasm]

3009. 3AMP transport via diffusion (extracellular to periplasm) (reversible)
   3'-AMP [cytoplasm] → 3'-AMP [extracellular]

3010. alpha-glucosidase, EC 3.2.1.20
   H2O + 6-O-alpha-D-glucopyranosyl-D-fructofuranose → D-fructose + D-glucose  (cytoplasm)

3011. Palatinose transport in via proton symport
   H+ [extracellular] + 6-O-alpha-D-glucopyranosyl-D-fructofuranose [extracellular] → H+ [cytoplasm] + 6-O-alpha-D-glucopyranosyl-D-fructofuranose [cytoplasm]

3012. Palatinose transport in via proton symport (reversible)
   H+ [cytoplasm] + 6-O-alpha-D-glucopyranosyl-D-fructofuranose [cytoplasm] → H+ [extracellular] + 6-O-alpha-D-glucopyranosyl-D-fructofuranose [extracellular]

3013. D-Gluconate:NADP+ 5-oxidoreductase, EC 1.1.1.-, 1.1.1.69
   H+ + NADPH + 5-dehydro-D-gluconate → NADP(+) + D-gluconate  (cytoplasm)

3014. 5-Dehydro-D-gluconate transport via proton symport
   H+ [extracellular] + 5-dehydro-D-gluconate [extracellular] → H+ [cytoplasm] + 5-dehydro-D-gluconate [cytoplasm]

3015. 5-Dehydro-D-gluconate transport via proton symport (reversible)
   H+ [cytoplasm] + 5-dehydro-D-gluconate [cytoplasm] → H+ [extracellular] + 5-dehydro-D-gluconate [extracellular]

3016. dipeptidase, EC 3.4.13.18
   H2O + Ala-Asp → L-aspartate + L-alanine  (vacuole)

3017. ala-L-asp-L transport via proton symport
   H+ [extracellular] + Ala-Asp [extracellular] → H+ [cytoplasm] + Ala-Asp [cytoplasm]
   Genes: DAL5 or PTR2

3018. ala-L-asp-L transport via proton symport
   H+ [cytoplasm] + Ala-Asp [cytoplasm] → H+ [vacuole] + Ala-Asp [vacuole]

3019. ala-L-asp-L transport via proton symport (reversible)
   H+ [vacuole] + Ala-Asp [vacuole] → H+ [cytoplasm] + Ala-Asp [cytoplasm]

3020. ala-L-asp-L transport via proton symport (reversible)
   H+ [cytoplasm] + Ala-Asp [cytoplasm] → H+ [extracellular] + Ala-Asp [extracellular]
   Genes: DAL5 or PTR2

3021. cyclic phosphodiesterase, EC 3.1.4.37
   H2O + 2',3'-cyclic CMP → H+ + cytidine 2'-phosphate  (cytoplasm)

3022. 2',3'-Cyclic CMP transport in via proton symport
   H+ [extracellular] + 2',3'-cyclic CMP [extracellular] → H+ [cytoplasm] + 2',3'-cyclic CMP [cytoplasm]

3023. 2',3'-Cyclic CMP transport in via proton symport (reversible)
   H+ [cytoplasm] + 2',3'-cyclic CMP [cytoplasm] → H+ [extracellular] + 2',3'-cyclic CMP [extracellular]

3024. ATP:D-tagatose 6-phosphotransferase, EC 2.7.1.101
   ATP + D-tagatose → ADP + H+ + D-tagatofuranose 6-phosphate  (cytoplasm)

3025. D-tagatose uptake via diffusion
   D-tagatose [extracellular] → D-tagatose [cytoplasm]
   Genes: HXT15 or HXT7 or HXT6 or HXT3 or HXT13 or HXT10 or HXT4 or HXT1 or HXT5 or HXT8 or HXT9 or HXT16 or HXT2 or HXT17 or HXT11 or A0A3F2YAB6_DEKBR

3026. D-tagatose uptake via diffusion (reversible)
   D-tagatose [cytoplasm] → D-tagatose [extracellular]
   Genes: HXT15 or HXT7 or HXT6 or HXT3 or HXT13 or HXT10 or HXT4 or HXT1 or HXT5 or HXT8 or HXT9 or HXT16 or HXT2 or HXT17 or HXT11 or A0A3F2YAB6_DEKBR

3027. Acetoacetate:CoA ligase (AMP-forming), EC 6.2.1.16
   ATP + CoA + acetoacetate → acetoacetyl-CoA + AMP + diphosphate  (cytoplasm)

3028. Ala-Gln transport via proton symport
   H+ [extracellular] + Ala-Gln [extracellular] → H+ [cytoplasm] + Ala-Gln [cytoplasm]
   Genes: DAL5 or PTR2

3029. Ala-Gln transport via proton symport
   H+ [cytoplasm] + Ala-Gln [cytoplasm] → H+ [vacuole] + Ala-Gln [vacuole]

3030. cytosol nonspecific dipeptidase, EC 3.4.13.18
   H2O + Ala-Gln → L-glutamine + L-alanine  (vacuole)

3031. Ala-Gln transport via proton symport (reversible)
   H+ [vacuole] + Ala-Gln [vacuole] → H+ [cytoplasm] + Ala-Gln [cytoplasm]

3032. Ala-Gln transport via proton symport (reversible)
   H+ [cytoplasm] + Ala-Gln [cytoplasm] → H+ [extracellular] + Ala-Gln [extracellular]
   Genes: DAL5 or PTR2

3033. L-alanyl-L-glutamate transport in via proton symport
   H+ [cytoplasm] + Ala-Glu [cytoplasm] → H+ [vacuole] + Ala-Glu [vacuole]

3034. L-alanyl-gamma-L-glutamate peptidase, EC 3.4.13.18
   H2O + Ala-Glu → L-glutamate + L-alanine  (vacuole)

3035. L-alanyl-L-glutamate transport in via proton symport (reversible)
   H+ [vacuole] + Ala-Glu [vacuole] → H+ [cytoplasm] + Ala-Glu [cytoplasm]

3036. L-alanyl-L-glutamate transport in via proton symport (reversible)
   H+ [cytoplasm] + Ala-Glu [cytoplasm] → H+ [extracellular] + Ala-Glu [extracellular]
   Genes: DAL5 or PTR2

3037. L-alanyl-L-glutamate transport in via proton symport
   H+ [extracellular] + Ala-Glu [extracellular] → H+ [cytoplasm] + Ala-Glu [cytoplasm]
   Genes: DAL5 or PTR2

3038. Ala-Thr transport via proton symport
   H+ [cytoplasm] + Ala-Thr [cytoplasm] → H+ [vacuole] + Ala-Thr [vacuole]

3039. Cytosol non-specific dipeptidase, EC 3.4.13.18
   H2O + Ala-Thr → L-alanine + L-threonine  (vacuole)

3040. Ala-Thr transport via proton symport (reversible)
   H+ [vacuole] + Ala-Thr [vacuole] → H+ [cytoplasm] + Ala-Thr [cytoplasm]

3041. Ala-Thr transport via proton symport (extracellular to cytosol) (reversible)
   H+ [cytoplasm] + Ala-Thr [cytoplasm] → H+ [extracellular] + Ala-Thr [extracellular]
   Genes: DAL5 or PTR2

3042. Ala-Thr transport via proton symport (extracellular to cytosol)
   H+ [extracellular] + Ala-Thr [extracellular] → H+ [cytoplasm] + Ala-Thr [cytoplasm]
   Genes: DAL5 or PTR2

3043. Gly-Asn transport via proton symport (extracellular to cytosol)
   H+ [extracellular] + Gly-Asn [extracellular] → H+ [cytoplasm] + Gly-Asn [cytoplasm]
   Genes: DAL5 or PTR2

3044. Gly-Asn transport via proton symport
   H+ [cytoplasm] + Gly-Asn [cytoplasm] → H+ [vacuole] + Gly-Asn [vacuole]

3045. Cytosol non-specific dipeptidase, EC 3.4.13.18
   H2O + Gly-Asn → L-asparagine + L-glycine  (vacuole)

3046. Gly-Asn transport via proton symport (reversible)
   H+ [vacuole] + Gly-Asn [vacuole] → H+ [cytoplasm] + Gly-Asn [cytoplasm]

3047. Gly-Asn transport via proton symport (extracellular to cytosol) (reversible)
   H+ [cytoplasm] + Gly-Asn [cytoplasm] → H+ [extracellular] + Gly-Asn [extracellular]
   Genes: DAL5 or PTR2

3048. glycerol 1-phosphate transport
   glycerol 1-phosphate [extracellular] → glycerol 1-phosphate [cytoplasm]

3049. glycerol-1-phosphate phosphohydrolase
   H2O + glycerol 1-phosphate → glycerol + phosphate  (cytoplasm)
   Genes: GPP1

3050. glycerol 1-phosphate transport (reversible)
   glycerol 1-phosphate [cytoplasm] → glycerol 1-phosphate [extracellular]

3051. L-cysteate bisulfite-lyase (deaminating), EC 4.4.1.25
   H2O + L-cysteate → ammonium + pyruvate + sulphite  (cytoplasm)

3052. cyclic phosphodiesterase, EC 3.1.4.37
   H2O + 2',3'-cyclic GMP → H+ + guanosine 2'-monophosphate  (cytoplasm)

3053. deoxynucleotide 3'-phosphatase, EC 3.1.3.34
   H2O + thymidine 3'-monophosphate → phosphate + thymidine  (cytoplasm)

3054. Cytosol non-specific dipeptidase, EC 3.4.13.18
   H2O + Ala-His → L-histidine + L-alanine  (vacuole)

3055. Cytosol non-specific dipeptidase, EC 3.4.13.18
   H2O + Gly-Gln → L-glutamine + L-glycine  (vacuole)

3056. L-Cysteate transport via proton symport
   H+ [extracellular] + L-cysteate [extracellular] → H+ [cytoplasm] + L-cysteate [cytoplasm]

3057. L-Cysteate transport via proton symport (reversible)
   H+ [cytoplasm] + L-cysteate [cytoplasm] → H+ [extracellular] + L-cysteate [extracellular]

3058. 2-Hydroxyethanesulfonate transport via proton symport
   H+ [extracellular] + 2-hydroxyethane-1-sulfonate [extracellular] → H+ [cytoplasm] + 2-hydroxyethane-1-sulfonate [cytoplasm]

3059. 2-Hydroxyethanesulfonate transport via proton symport (reversible)
   H+ [cytoplasm] + 2-hydroxyethane-1-sulfonate [cytoplasm] → H+ [extracellular] + 2-hydroxyethane-1-sulfonate [extracellular]

3060. Gly-Gln transport via proton symport
   H+ [extracellular] + Gly-Gln [extracellular] → H+ [cytoplasm] + Gly-Gln [cytoplasm]
   Genes: DAL5 or PTR2

3061. Gly-Gln transport via proton symport
   H+ [cytoplasm] + Gly-Gln [cytoplasm] → H+ [vacuole] + Gly-Gln [vacuole]

3062. Gly-Gln transport via proton symport (reversible)
   H+ [vacuole] + Gly-Gln [vacuole] → H+ [cytoplasm] + Gly-Gln [cytoplasm]

3063. Gly-Gln transport via proton symport (reversible)
   H+ [cytoplasm] + Gly-Gln [cytoplasm] → H+ [extracellular] + Gly-Gln [extracellular]
   Genes: DAL5 or PTR2

3064. Phosphotyrosine transport via proton symport
   H+ [extracellular] + O(4)-phospho-L-tyrosine [extracellular] → H+ [cytoplasm] + O(4)-phospho-L-tyrosine [cytoplasm]

3065. Phosphotyrosine transport via proton symport (reversible)
   H+ [cytoplasm] + O(4)-phospho-L-tyrosine [cytoplasm] → H+ [extracellular] + O(4)-phospho-L-tyrosine [extracellular]

3066. Ala-His transport via proton symport
   H+ [extracellular] + Ala-His [extracellular] → H+ [cytoplasm] + Ala-His [cytoplasm]
   Genes: DAL5 or PTR2

3067. Ala-His transport via proton symport
   H+ [cytoplasm] + Ala-His [cytoplasm] → H+ [vacuole] + Ala-His [vacuole]

3068. Ala-His transport via proton symport (reversible)
   H+ [vacuole] + Ala-His [vacuole] → H+ [cytoplasm] + Ala-His [cytoplasm]

3069. Ala-His transport via proton symport (reversible)
   H+ [cytoplasm] + Ala-His [cytoplasm] → H+ [extracellular] + Ala-His [extracellular]
   Genes: DAL5 or PTR2

3070. thymidine 3-monophosphate transport
   thymidine 3'-monophosphate [extracellular] → thymidine 3'-monophosphate [cytoplasm]

3071. thymidine 3-monophosphate transport (reversible)
   thymidine 3'-monophosphate [cytoplasm] → thymidine 3'-monophosphate [extracellular]

3072. thymidine 5-monophosphate transport
   thymidine 5'-monophosphate [extracellular] → thymidine 5'-monophosphate [cytoplasm]

3073. nucleotide-specific phosphatase (thymidine 5'-monophosphate)
   H2O + thymidine 5'-monophosphate → phosphate + thymidine  (cytoplasm)

3074. thymidine 5-monophosphate transport (reversible)
   thymidine 5'-monophosphate [cytoplasm] → thymidine 5'-monophosphate [extracellular]

3075. Gly-Glu transport via proton symport (extracellular to cytosol)
   H+ [extracellular] + Gly-Glu [extracellular] → H+ [cytoplasm] + Gly-Glu [cytoplasm]
   Genes: DAL5 or PTR2

3076. Gly-Glu transport via proton symport (cytosol to vacuole)
   H+ [cytoplasm] + Gly-Glu [cytoplasm] → H+ [vacuole] + Gly-Glu [vacuole]

3077. cytosol nonspecific dipeptidase, EC 3.4.13.18
   H2O + Gly-Glu → L-glutamate + L-glycine  (vacuole)

3078. Gly-Glu transport via proton symport (cytosol to vacuole) (reversible)
   H+ [vacuole] + Gly-Glu [vacuole] → H+ [cytoplasm] + Gly-Glu [cytoplasm]

3079. Gly-Glu transport via proton symport (extracellular to cytosol) (reversible)
   H+ [cytoplasm] + Gly-Glu [cytoplasm] → H+ [extracellular] + Gly-Glu [extracellular]
   Genes: DAL5 or PTR2

3080. 23cGMP transport via diffusion (extracellular to periplasm)
   2',3'-cyclic GMP [extracellular] → 2',3'-cyclic GMP [cytoplasm]

3081. 23cGMP transport via diffusion (extracellular to periplasm) (reversible)
   2',3'-cyclic GMP [cytoplasm] → 2',3'-cyclic GMP [extracellular]

3082. D-Glycerate 2-phosphate transport in/out via proton symport
   H+ [extracellular] + 2-phospho-D-glyceric acid [extracellular] → 2-phospho-D-glyceric acid [cytoplasm] + H+ [cytoplasm]

3083. D-Glycerate 2-phosphate transport in/out via proton symport (reversible)
   2-phospho-D-glyceric acid [cytoplasm] + H+ [cytoplasm] → H+ [extracellular] + 2-phospho-D-glyceric acid [extracellular]

3084. 3-Phospho-D-glycerate transport in/out via proton symport
   H+ [extracellular] + 3-phosphonato-D-glycerate(3-) [extracellular] → 3-phosphonato-D-glycerate(3-) [cytoplasm] + H+ [cytoplasm]

3085. 3-Phospho-D-glycerate transport in/out via proton symport (reversible)
   3-phosphonato-D-glycerate(3-) [cytoplasm] + H+ [cytoplasm] → H+ [extracellular] + 3-phosphonato-D-glycerate(3-) [extracellular]

3086. D-glucose 1-phosphate transport via diffusion
   D-glucose 1-phosphate [extracellular] → D-glucose 1-phosphate [cytoplasm]

3087. D-glucose 1-phosphate transport via diffusion (reversible)
   D-glucose 1-phosphate [cytoplasm] → D-glucose 1-phosphate [extracellular]

3088. carbamoyl phosphate nuclear transport via diffusion
   carbamoyl phosphate [extracellular] → carbamoyl phosphate [cytoplasm]

3089. carbamoyl phosphate nuclear transport via diffusion (reversible)
   carbamoyl phosphate [cytoplasm] → carbamoyl phosphate [extracellular]

3090. O-Phospho-L-serine transport in via proton symport
   H+ [extracellular] + 3-phospho-serine [extracellular] → 3-phospho-serine [cytoplasm] + H+ [cytoplasm]

3091. O-Phospho-L-serine transport in via proton symport (reversible)
   3-phospho-serine [cytoplasm] + H+ [cytoplasm] → H+ [extracellular] + 3-phospho-serine [extracellular]

3092. MAN1P transport in/out via proton symport
   H+ [extracellular] + D-mannose 1-phosphate [extracellular] → D-mannose 1-phosphate [cytoplasm] + H+ [cytoplasm]

3093. MAN1P transport in/out via proton symport (reversible)
   D-mannose 1-phosphate [cytoplasm] + H+ [cytoplasm] → H+ [extracellular] + D-mannose 1-phosphate [extracellular]

3094. Choline phosphate intracellular transport
   choline phosphate [extracellular] → choline phosphate [cytoplasm]

3095. Choline phosphate intracellular transport (reversible)
   choline phosphate [cytoplasm] → choline phosphate [extracellular]

3096. 23cAMP transport via diffusion (extracellular to periplasm)
   2',3'-cyclic AMP [extracellular] → 2',3'-cyclic AMP [cytoplasm]

3097. 23cAMP transport via diffusion (extracellular to periplasm) (reversible)
   2',3'-cyclic AMP [cytoplasm] → 2',3'-cyclic AMP [extracellular]

3098. Adenosine- 2'-Monophosphate transport in via proton symport
   H+ [extracellular] + adenosine 2'-phosphate [extracellular] → adenosine 2'-phosphate [cytoplasm] + H+ [cytoplasm]

3099. alkaline phosphatase, EC 3.1.3.-
   adenosine 2'-phosphate + H2O → adenosine + phosphate  (cytoplasm)

3100. Adenosine- 2'-Monophosphate transport in via proton symport (reversible)
   adenosine 2'-phosphate [cytoplasm] + H+ [cytoplasm] → H+ [extracellular] + adenosine 2'-phosphate [extracellular]

3101. D-glucosamine transport via diffusion (extracellular to periplasm)
   D-Glucosamine [extracellular] → D-Glucosamine [cytoplasm]

3102. D-glucosamine transport via diffusion (extracellular to periplasm) (reversible)
   D-Glucosamine [cytoplasm] → D-Glucosamine [extracellular]

3103. 2-deoxy-D-ribose transport
   2-deoxy-D-ribose [extracellular] → 2-deoxy-D-ribose [cytoplasm]
   Genes: HXT7 or HXT4 or A0A3F2YAB6_DEKBR

3104. 2-deoxy-D-ribose transport (reversible)
   2-deoxy-D-ribose [cytoplasm] → 2-deoxy-D-ribose [extracellular]
   Genes: HXT7 or HXT4 or A0A3F2YAB6_DEKBR

3105. L-Citrulline transport in via proton symport
   H+ [extracellular] + L-citrulline [extracellular] → H+ [cytoplasm] + L-citrulline [cytoplasm]
   Genes: GAP1

3106. L-Citrulline transport in via proton symport (reversible)
   H+ [cytoplasm] + L-citrulline [cytoplasm] → H+ [extracellular] + L-citrulline [extracellular]
   Genes: GAP1

3107. Dihydroxyacetone transport via facilitated diffusion
   glycerone [extracellular] → glycerone [cytoplasm]

3108. Dihydroxyacetone transport via facilitated diffusion (reversible)
   glycerone [cytoplasm] → glycerone [extracellular]

3109. Ala-Leu transport via proton symport (extracellular to cytosol)
   H+ [extracellular] + Ala-Leu [extracellular] → H+ [cytoplasm] + Ala-Leu [cytoplasm]
   Genes: DAL5 or PTR2

3110. Ala-Leu transport via proton symport (cytosol to vacuole)
   H+ [cytoplasm] + Ala-Leu [cytoplasm] → H+ [vacuole] + Ala-Leu [vacuole]

3111. Ala-Leu transport via proton symport (cytosol to vacuole) (reversible)
   H+ [vacuole] + Ala-Leu [vacuole] → H+ [cytoplasm] + Ala-Leu [cytoplasm]

3112. Ala-Leu transport via proton symport (extracellular to cytosol) (reversible)
   H+ [cytoplasm] + Ala-Leu [cytoplasm] → H+ [extracellular] + Ala-Leu [extracellular]
   Genes: DAL5 or PTR2

3113. L-alanylglycine transport via proton antiport
   H+ [extracellular] + Ala-Gly [extracellular] → H+ [cytoplasm] + Ala-Gly [cytoplasm]
   Genes: DAL5 or PTR2

3114. L-alanylglycine transport via proton antiport
   H+ [cytoplasm] + Ala-Gly [cytoplasm] → H+ [vacuole] + Ala-Gly [vacuole]

3115. L-alanylglycine transport via proton antiport (reversible)
   H+ [vacuole] + Ala-Gly [vacuole] → H+ [cytoplasm] + Ala-Gly [cytoplasm]

3116. L-alanylglycine transport via proton antiport (reversible)
   H+ [cytoplasm] + Ala-Gly [cytoplasm] → H+ [extracellular] + Ala-Gly [extracellular]
   Genes: DAL5 or PTR2

3117. Lipoamide transport via proton symport
   H+ [extracellular] + lipoamide [extracellular] → H+ [cytoplasm] + lipoamide [cytoplasm]

3118. Lipoamide transport via proton symport (reversible)
   H+ [cytoplasm] + lipoamide [cytoplasm] → H+ [extracellular] + lipoamide [extracellular]

3119. 4-Hydroxyphenylpyruvate:oxygen oxidoreductase (hydroxylating,decarboxylating), EC 1.13.11.27
   3-(4-hydroxyphenyl)pyruvate + oxygen → CO2 + homogentisate  (cytoplasm)

3120. Homogentisate:oxygen 1,2-oxidoreductase (decyclizing), EC 1.13.11.5
   oxygen + homogentisate → H+ + 4-maleylacetoacetate  (cytoplasm)

3121. 4-Maleylacetoacetate cis-trans-isomerase, EC 5.2.1.2
   4-maleylacetoacetate → 4-fumarylacetoacetate  (cytoplasm)

3122. 4-fumarylacetoacetate fumarylhydrolase, EC 3.7.1.2
   H2O + 4-fumarylacetoacetate → fumarate + H+ + acetoacetate  (cytoplasm)

3123. Acetoacetate transport via diffusion (reversible)
   acetoacetate [cytoplasm] → acetoacetate [extracellular]
   Genes: AQR1

3124. Acetoacetate transport via diffusion
   acetoacetate [extracellular] → acetoacetate [cytoplasm]
   Genes: AQR1

3125. palmitoyl-CoA hydrolase, EC 3.1.2.-, 3.1.2.2
   H2O + trans-2,cis-9-octadecadienoyl-CoA → CoA + H+ + (9Z,12Z)-octadecadienoate  (cytoplasm)

3126. long-chain-fatty-acid---CoA ligase, EC 6.2.1.3
   ATP + CoA + (9Z,12Z)-octadecadienoate → AMP + diphosphate + trans-2,cis-9-octadecadienoyl-CoA  (cytoplasm)

3127. Zn(2+) transport
   H+ [extracellular] + Zn(2+) [extracellular] → H+ [cytoplasm] + Zn(2+) [cytoplasm]
   Genes: ZRT1 or ZRT2

3128. Zn(2+) transport (reversible)
   H+ [cytoplasm] + Zn(2+) [cytoplasm] → H+ [extracellular] + Zn(2+) [extracellular]
   Genes: ZRT1 or ZRT2

3129. 3-(4-hydroxyphenyl)pyruvate transport
   3-(4-hydroxyphenyl)pyruvate [cytoplasm] + H+ [cytoplasm] → 3-(4-hydroxyphenyl)pyruvate [peroxisome] + H+ [peroxisome]

3130. 3-(4-hydroxyphenyl)pyruvate transport (reversible)
   3-(4-hydroxyphenyl)pyruvate [peroxisome] + H+ [peroxisome] → 3-(4-hydroxyphenyl)pyruvate [cytoplasm] + H+ [cytoplasm]

3131. propan-2-ol:D+ oxidoreductase, EC 1.1.1.-
   NAD + propan-2-ol → H+ + NADH + acetone  (cytoplasm)
   Genes: A0A3F2YA68_DEKBR or A0A3F2Y9D3_DEKBR or A0A3F2Y301_DEKBR

3132. acetone,DPH:oxygen oxidoreductase (methyl acetate-forming), EC 1.14.13.226
   H+ + NADPH + oxygen + acetone → H2O + NADP(+) + methyl acetate  (cytoplasm)

3133. propan-2-ol:D+ oxidoreductase (reversible), EC 1.1.1.-
   H+ + NADH + acetone → NAD + propan-2-ol  (cytoplasm)
   Genes: A0A3F2YA68_DEKBR or A0A3F2Y9D3_DEKBR or A0A3F2Y301_DEKBR

3134. cellobiose glucohydrolase, EC 3.2.1.21, 3.2.1.25, 3.2.1.74
   H2O + beta-cellobiose → 2 beta-D-Glucose  (cytoplasm)
   Genes: A0A3F2Y7Y4_DEKBR or Dekkera_bruxellensis@Seq_4978

3135. cellobiose glucohydrolase (reversible), EC 3.2.1.21, 3.2.1.25, 3.2.1.74
   2 beta-D-Glucose → H2O + beta-cellobiose  (cytoplasm)
   Genes: A0A3F2Y7Y4_DEKBR or Dekkera_bruxellensis@Seq_4978